GMP biosynthesis in Halarcobacter anaerophilus

Class: Purine metabolism. Proteins placed by automatic annotation (unreviewed entries).

Sub-pathway: GMP from XMP (L-Gln route)
Step 1 of 1: GMP synthase (glutamine-hydrolyzing) (EC 6.3.5.2). Genes: guaA (CRV06_01100, A0A4Q0Y480)
  XMP + L-glutamine + ATP + H2O = GMP + L-glutamate + AMP + diphosphate + 2 H(+) [RHEA:11680]
